Organism: Tetragenococcus halophilus subsp. halophilus. Proteins placed by automatic annotation (unreviewed entries).

Member: purine-nucleoside phosphorylase (EC 2.4.2.1). Genes: punA (TEHN7118_0827, A0A2H6DYR3)
  a purine 2'-deoxy-D-ribonucleoside + phosphate = a purine nucleobase + 2-deoxy-alpha-D-ribose 1-phosphate [RHEA:36431]

Pathway: purine nucleoside salvage (purine metabolism) in Tetragenococcus halophilus subsp. halophilus.
